# Propanoate metabolism - Campylobacter californiensis
KEGG pathway ccaq00640
Organism: Campylobacter californiensis (Prokaryotes > Bacteria > Campylobacterota > Campylobacter)
Projected from a reference pathway through KEGG orthologs, so not all of it need apply to this organism.
Class: Metabolism > Carbohydrate metabolism

[Reactions]
- (Z)-But-2-ene-1,2,3-tricarboxylate <=> (2S,3R)-3-Hydroxybutane-1,2,3-tricarboxylate. (2S,3R)-3-Hydroxybutane-1,2,3-tricarboxylate <=> (Z)-But-2-ene-1,2,3-tricarboxylate + H2O (R04425, EC 4.2.1.99). Catalysed by aconitate hydratase 2 / 2-methylisocitrate dehydratase: acnB (CCAL_0767).
- Propanoyl phosphate <=> Propanoyl-CoA. Propanoyl-CoA + Orthophosphate <=> Propanoyl phosphate + CoA (R00921, EC 2.3.1.8). Catalysed by phosphate acetyltransferase: pta (CCAL_0811).
- Propanoate <=> Propanoyl phosphate. ATP + Propanoate <=> ADP + Propanoyl phosphate (R01353, EC 2.7.2.1). Catalysed by acetate kinase: ackA (CCAL_0810).
- Acetyl-CoA => Malonyl-CoA. ATP + Acetyl-CoA + HCO3- <=> ADP + Orthophosphate + Malonyl-CoA (R00742, EC 6.4.1.2). Catalysed by acetyl-CoA carboxylase, biotin carboxylase subunit: accC (CCAL_1604); acetyl-CoA carboxylase carboxyl transferase subunit beta: accD (CCAL_0337); acetyl-CoA carboxylase biotin carboxyl carrier protein: accB (CCAL_1603).
- Succinate <=> Succinyl-CoA. ATP + Succinate + CoA <=> ADP + Orthophosphate + Succinyl-CoA (R00405, EC 6.2.1.5). Catalysed by succinyl-CoA synthetase alpha subunit: sucD (CCAL_0885); succinyl-CoA synthetase beta subunit: sucC (CCAL_0884).
